Path2Models BMID000000140346: Phenylalanine, tyrosine and tryptophan biosynthesis
Organism: Blochmannia floridanus
29 reactions and 33 genes.
The model assigns no subsystems; reactions are grouped by the KEGG pathway of their KEGG reaction, so a group may be only a fragment of its pathway. Arrows are two-way because the pipeline did not curate directions.

reaction | equation | compartment | EC | gene rule | PMID
L-serine hydro-lyase [adding 1-C-(indol-3-yl)glycerol 3-phosphate; L-tryptophan and glyceraldehyde-3-phosphate-forming] | H2O + D-glyceraldehyde 3-phosphate + L-tryptophan zwitterion ⇌ L-serine + (1S,2R)-1-C-(indol-3-yl)glycerol 3-phosphate(2-) | intracellular | 4.2.1.20 | Bfl430 or Bfl431 or MetaCyc_GHF7_430_MONOMER or MetaCyc_GHF7_431_MONOMER | -
(1S,2R)-1-C-(indol-3-yl)glycerol 3-phosphate D-glyceraldehyde-3-phosphate-lyase | indole + D-glyceraldehyde 3-phosphate ⇌ (1S,2R)-1-C-(indol-3-yl)glycerol 3-phosphate(2-) | intracellular | 4.1.2.8, 4.2.1.20 | Bfl431 or MetaCyc_GHF7_430_MONOMER or MetaCyc_GHF7_431_MONOMER | -
1-(2-Carboxyphenylamino)-1-deoxy-D-ribulose-5-phosphate carboxy-lyase(cyclizing) | H(+) + 1-(2-carboxylatophenylamino)-1-deoxy-D-ribulose 5-phosphate(3-) ⇌ CO(2) + H2O + (1S,2R)-1-C-(indol-3-yl)glycerol 3-phosphate(2-) | intracellular | 4.1.1.48 | Bfl429 or MetaCyc_GHF7_429_MONOMER | -
prephenate hydro-lyase (decarboxylating; phenylpyruvate-forming) | H(+) + prephenate ⇌ CO(2) + H2O + keto-phenylpyruvate | intracellular | 1.3.1.12, 4.2.1.51, 4.2.1.91 | Bfl179 or MetaCyc_GHF7_179_MONOMER | -
L-arogenate hydro-lyase (decarboxylating; L-phenylalanine-forming) | H(+) + L-arogenate(1-) ⇌ CO(2) + H2O + L-phenylalanine | intracellular | 4.2.1.51, 4.2.1.91 | Bfl179 | -
Prephenate:NAD+ oxidoreductase(decarboxylating) | prephenate + NAD(+) ⇌ NADH(2-) + CO(2) + 3-(4-hydroxyphenyl)pyruvate | intracellular | 1.3.1.12, 1.3.1.43, 1.3.1.52 | Bfl178 or MetaCyc_GHF7_178_MONOMER | -
L-tyrosine:2-oxoglutarate aminotransferase | 2-oxoglutarate + L-tyrosine zwitterion ⇌ 3-(4-hydroxyphenyl)pyruvate + L-glutamate | intracellular | 2.6.1.1, 2.6.1.5, 2.6.1.57, 2.6.1.9 | Bfl422 or Bfl464 or MetaCyc_GHF7_422_MONOMER | -
Prephenate:NADP+ oxidoreductase(decarboxylating) | CO(2) + 3-(4-hydroxyphenyl)pyruvate + NADPH ⇌ NADP(+) + prephenate | intracellular | 1.3.1.13, 1.3.1.43 | Bfl178 | -
Shikimate:NADP+ 3-oxidoreductase | H(+) + NADPH + 3-Dehydroshikimate ⇌ NADP(+) + shikimate | intracellular | 1.1.1.25, 1.1.1.282 | Bfl221 or MetaCyc_GHF7_221_MONOMER | -
ATP:shikimate 3-phosphotransferase | H(+) + 3-phosphoshikimate + ADP ⇌ ATP + shikimate | intracellular | 2.7.1.71 | Bfl572 or MetaCyc_GHF7_572_MONOMER | -
Shikimate:pyrroloquinoline-quinone 3-oxidoreductase | 3-Dehydroshikimate + pyrroloquinoline quinol(3-) ⇌ pyrroloquinoline quinone + shikimate | intracellular | 1.1.5.8, 1.1.99.25 | Bfl221 | -
shikimate:NAD+ 3-oxidoreductase | H(+) + NADH(2-) + 3-Dehydroshikimate ⇌ shikimate + NAD(+) | intracellular | 1.1.1.-, 1.1.1.25, 1.1.1.282 | Bfl221 | -
L-phenylalanine:NAD+ oxidoreductase (deaminating) | H2O + NAD(+) + L-phenylalanine ⇌ H(+) + NADH(2-) + NH4(+) + keto-phenylpyruvate | intracellular | 1.4.1.20, 1.4.1.9 | Bfl422 or Bfl464 | -
chorismate pyruvate-lyase (amino-accepting; anthranilate-forming) | H(+) + anthranilate + H2O + pyruvate ⇌ NH4(+) + chorismate(2-) | intracellular | 4.1.3.27 | Bfl426 or Bfl427 | -
5-O-(1-Carboxyvinyl)-3-phosphoshikimate phosphate-lyase (chorismate-forming) | chorismate(2-) + phosphate ⇌ 5-O-(1-carboxylatovinyl)-3-phosphonatoshikimate | intracellular | 4.2.3.5 | Bfl500 or MetaCyc_GHF7_500_MONOMER | -
Phosphoenolpyruvate:3-phosphoshikimate 5-O-(1-carboxyvinyl)-transferase | 3-phosphoshikimate + phosphoenolpyruvate ⇌ 5-O-(1-carboxylatovinyl)-3-phosphonatoshikimate + phosphate | intracellular | 2.5.1.19 | Bfl382 or MetaCyc_GHF7_382_MONOMER | -
Chorismate pyruvate-lyase (amino-accepting) | H(+) + anthranilate + pyruvate + L-glutamate ⇌ chorismate(2-) + L-glutamine zwitterion | intracellular | 4.1.3.27 | Bfl426 or Bfl427 or MetaCyc_GHF7_426_MONOMER or MetaCyc_GHF7_427_MONOMER | -
Chorismate pyruvatemutase | chorismate(2-) ⇌ prephenate | intracellular | 5.4.99.5 | Bfl178 or Bfl179 or MetaCyc_GHF7_179_MONOMER | -
L-Phenylalanine:oxygen oxidoreductase (deaminating) | H2O + dioxygen + L-phenylalanine ⇌ NH4(+) + keto-phenylpyruvate + hydrogen peroxide | intracellular | 1.4.3.2 | Bfl422 or Bfl464 | -
L-Tyrosine:oxygen oxidoreductase (deaminating) | H(+) + H2O + dioxygen + L-tyrosine zwitterion ⇌ H(+) + NH4(+) + 3-(4-hydroxyphenyl)pyruvate + hydrogen peroxide | intracellular | 1.4.3.2 | Bfl422 or Bfl464 | -
L-tyrosine:pyruvate aminotransferase | pyruvate + L-tyrosine zwitterion ⇌ 3-(4-hydroxyphenyl)pyruvate + L-alanine zwitterion | intracellular | 2.6.1.58 | Bfl422 or Bfl464 | -
L-phenylalanine:pyruvate aminotransferase | pyruvate + L-phenylalanine ⇌ keto-phenylpyruvate + L-alanine zwitterion | intracellular | 2.6.1.58 | Bfl422 or Bfl464 | -
L-Phenylalanine:2-oxoglutarate aminotransferase | 2-oxoglutarate + L-phenylalanine ⇌ keto-phenylpyruvate + L-glutamate | intracellular | 2.6.1.1, 2.6.1.24, 2.6.1.42, 2.6.1.5, 2.6.1.57, 2.6.1.58, 2.6.1.60, 2.6.1.7, 2.6.1.9 | Bfl464 or Bfl422 or MetaCyc_GHF7_422_MONOMER | -
L-serine hydro-lyase (adding indole; L-tryptophan-forming) | H2O + L-tryptophan zwitterion ⇌ indole + L-serine | intracellular | 4.2.1.122, 4.2.1.20 | Bfl430 or Bfl431 or MetaCyc_GHF7_430_MONOMER or MetaCyc_GHF7_431_MONOMER | -
Phosphoenolpyruvate:D-erythrose-4-phosphate C-(1-carboxyvinyl)transferase (phosphate hydrolysing, 2-carboxy-2-oxoethyl-forming) | H2O + D-erythrose 4-phosphate(2-) + phosphoenolpyruvate ⇌ 7-phospho-2-dehydro-3-deoxy-D-arabino-heptonate + phosphate | intracellular | 2.5.1.54, 4.1.2.15 | Bfl177 or MetaCyc_GHF7_177_MONOMER | -
2-Dehydro-3-deoxy-D-arabino-heptonate 7-phosphate phosphate-lyase (cyclyzing) | (-)-3-dehydroquinate + phosphate ⇌ 7-phospho-2-dehydro-3-deoxy-D-arabino-heptonate | intracellular | 4.2.3.4, 4.6.1.3 | Bfl571 or MetaCyc_GHF7_571_MONOMER | -
N-(5-Phospho-D-ribosyl)anthranilate:pyrophosphate phosphoribosyl-transferase | anthranilate + 5-phosphoribosyl diphosphate ⇌ diphosphate(3-) + N-(5-phosphonato-beta-D-ribosyl)anthranilate | intracellular | 2.4.2.18 | Bfl428 or MetaCyc_GHF7_428_MONOMER | -
N-(5-Phospho-beta-D-ribosyl)anthranilate ketol-isomerase | N-(5-phosphonato-beta-D-ribosyl)anthranilate ⇌ 1-(2-carboxylatophenylamino)-1-deoxy-D-ribulose 5-phosphate(3-) | intracellular | 5.3.1.24 | Bfl429 or MetaCyc_GHF7_429_MONOMER | -
3-Dehydroquinate hydro-lyase | H2O + 3-Dehydroshikimate ⇌ (-)-3-dehydroquinate | intracellular | 4.2.1.10 | Bfl293 or MetaCyc_GHF7_293_MONOMER | -

Genes: Bfl430, Bfl431, MetaCyc_GHF7_430_MONOMER, MetaCyc_GHF7_431_MONOMER, Bfl422, Bfl464, MetaCyc_GHF7_422_MONOMER, Bfl177, MetaCyc_GHF7_177_MONOMER, Bfl500, MetaCyc_GHF7_500_MONOMER, Bfl429, MetaCyc_GHF7_429_MONOMER, Bfl428, MetaCyc_GHF7_428_MONOMER, Bfl426, Bfl427, MetaCyc_GHF7_426_MONOMER, MetaCyc_GHF7_427_MONOMER, Bfl178, Bfl179, MetaCyc_GHF7_179_MONOMER, MetaCyc_GHF7_178_MONOMER, Bfl382, MetaCyc_GHF7_382_MONOMER, Bfl572, MetaCyc_GHF7_572_MONOMER, Bfl221, MetaCyc_GHF7_221_MONOMER, Bfl293, MetaCyc_GHF7_293_MONOMER, Bfl571, MetaCyc_GHF7_571_MONOMER